Organism: Zostera marina
Source: MapMan bin assignment (PLAZA 5.0)

Genes assigned to this bin (2):
- Zosma01g00660
- Zosma256g00060

MapMan bin: RNA processing > organelle machinery > pre-mRNA splicing > mitochondrial RNA splicing > group-II intron splicing > RNA helicase (PMH)
Identifier: 16.11.4.2.1.4
Parent bin: RNA processing > organelle machinery > pre-mRNA splicing > mitochondrial RNA splicing > group-II intron splicing
